# Vesicle trafficking > multi-pathway trafficking regulation > target membrane fusion > SNARE membrane fusion complexes > Qc-type SNARE components

Organism: Physcomitrium patens
Source: MapMan bin assignment (MapMan store resource 542)

Vesicle trafficking > multi-pathway trafficking regulation > target membrane fusion > SNARE membrane fusion complexes > Qc-type SNARE components > SYP5-group component (2):
pp3c7_22590v3.1, pp3c11_4820v3.1

Vesicle trafficking > multi-pathway trafficking regulation > target membrane fusion > SNARE membrane fusion complexes > Qc-type SNARE components > SYP6-group component (3):
pp3c12_22240v3.1 pp3c17_23220v3.1 pp3c3_31110v3.1

Vesicle trafficking > multi-pathway trafficking regulation > target membrane fusion > SNARE membrane fusion complexes > Qc-type SNARE components > SYP7-group component (2):
pp3c17_14710v3.1, pp3c6_23290v3.1

Vesicle trafficking > multi-pathway trafficking regulation > target membrane fusion > SNARE membrane fusion complexes > Qc-type SNARE components > Bs14-group component (3):
- pp3c14_11430v3.1
- pp3c17_7490v3.1
- pp3c1_32820v3.1

Vesicle trafficking > multi-pathway trafficking regulation > target membrane fusion > SNARE membrane fusion complexes > Qc-type SNARE components > SFT12-group component (1):
pp3c7_10130v3.1

Identifier: 22.5.3.1.4
Parent bin: Vesicle trafficking > multi-pathway trafficking regulation > target membrane fusion > SNARE membrane fusion complexes
Child terms with annotated genes: Vesicle trafficking > multi-pathway trafficking regulation > target membrane fusion > SNARE membrane fusion complexes > Qc-type SNARE components > SYP5-group component (2); Vesicle trafficking > multi-pathway trafficking regulation > target membrane fusion > SNARE membrane fusion complexes > Qc-type SNARE components > SYP6-group component (3); Vesicle trafficking > multi-pathway trafficking regulation > target membrane fusion > SNARE membrane fusion complexes > Qc-type SNARE components > SYP7-group component (2); Vesicle trafficking > multi-pathway trafficking regulation > target membrane fusion > SNARE membrane fusion complexes > Qc-type SNARE components > Bs14-group component (3); Vesicle trafficking > multi-pathway trafficking regulation > target membrane fusion > SNARE membrane fusion complexes > Qc-type SNARE components > SFT12-group component (1)
